# External stimuli response > temperature > cold response > cold-responsive mRNA chaperone (CSD)

Organism: Lotus japonicus
Source: MapMan bin assignment (MapMan store resource 543)

Genes assigned to this bin (5):
lotjagi4g1v0128600, lotjagi3g1v0522700, lotjagi5g1v0160000, lotjagi6g1v0237000_lc, lotjagi6g1v0236800

Identifier: 26.4.3.2
Parent bin: External stimuli response > temperature > cold response
